Organism: Carica papaya. PlantSEED functional roles with their genes and reactions; genes were assigned by protein similarity to curated Arabidopsis enzymes.

Polygalacturonate 4-alpha-galacturonosyltransferase (EC 2.4.1.43)
  genes: evm.model.supercontig_50.74, evm.model.supercontig_63.51, evm.model.supercontig_14.153, evm.model.supercontig_52.138, evm.model.supercontig_52.137, evm.model.supercontig_20.219, evm.model.supercontig_27.191, evm.model.supercontig_18.164, evm.model.supercontig_70.2, evm.model.supercontig_16.132, evm.model.supercontig_43.115, evm.model.supercontig_9.231, evm.model.supercontig_97.76
  UDP => UDPgalacturonate
Polygalacturonase (EC 3.2.1.15)
  genes: evm.model.supercontig_30.123, evm.model.supercontig_30.124, evm.model.supercontig_176.30, evm.model.supercontig_151.22, evm.model.supercontig_50.155, evm.model.supercontig_125.9, evm.model.supercontig_125.10, evm.model.supercontig_92.36
  H2O <=> 1-4-alpha-D-galacturonosyl
Pectinesterase (EC 3.1.1.11)
  genes: evm.model.supercontig_29.158, evm.model.supercontig_12.174, evm.model.supercontig_1461.3, evm.model.supercontig_25.194, evm.model.supercontig_41.94, evm.model.supercontig_26.307, evm.model.supercontig_14.109, evm.model.supercontig_25.193, evm.model.supercontig_3.28
  H2O + Methylesterified-homogalacturonan <=> H+ + Methanol + 1-4-alpha-D-galacturonosyl
Xylogalacturonan beta-1,3-xylosyltransferase (EC 2.4.2.41)
  genes: evm.model.supercontig_46.53
  UDP-xylose + 1-4-alpha-D-galacturonosyl <=> UDP + Xylogalacturonan

PlantSEED subsystem: Pectin metabolism.
Class: Cell wall
MetaCyc pathways covered: homogalacturonan biosynthesis; xylogalacturonan biosynthesis